CTP biosynthesis via de novo pathway in Flagellimonas eckloniae

Class: Pyrimidine metabolism. Proteins placed by automatic annotation (unreviewed entries).

Sub-pathway: UDP from UMP (UMPK route)
Step 1 of 1: UMP kinase (EC 2.7.4.22). Genes: pyrH (AAY42_09315, A0A0Q0WX56)
  UMP + ATP = UDP + ADP [RHEA:24400]

Sub-pathway: CTP from UDP
Step 2 of 2: CTP synthase (glutamine hydrolyzing) (EC 6.3.4.2). Genes: pyrG (AAY42_05910, A0A0Q1BGJ1)
  UTP + L-glutamine + ATP + H2O = CTP + L-glutamate + ADP + phosphate + 2 H(+) [RHEA:26426]
  UTP + NH4(+) + ATP = CTP + ADP + phosphate + 2 H(+) [RHEA:16597]
  L-glutamine + H2O = L-glutamate + NH4(+) [RHEA:15889]
